Biotin metabolism - Parasphingorhabdus halotolerans
KEGG pathway phao00780
Organism: Parasphingorhabdus halotolerans (Prokaryotes > Bacteria > Alphaproteobacteria > Parasphingorhabdus)
Derived from the reference map by orthology, which does not show that the pathway is active here.
Class: Metabolism > Metabolism of cofactors and vitamins

[Pimeloyl-ACP biosynthesis, BioC-BioH pathway, malonyl-ACP => pimeloyl-ACP (module M00572, partly present)]
1) Malonyl-[acyl-carrier protein] => Malonyl-[acp] methyl ester. Reaction R09543. No gene is listed for this step.
2) Malonyl-[acp] methyl ester => 3-Ketoglutaryl-[acp] methyl ester. Malonyl-[acp] methyl ester + Malonyl-[acyl-carrier protein] <=> 3-Ketoglutaryl-[acp] methyl ester + CO2 + Acyl-carrier protein (R10115, EC 2.3.1.179). Catalysed by 3-oxoacyl-[acyl-carrier-protein] synthase II: fabF (HF685_02905).
3) 3-Ketoglutaryl-[acp] methyl ester => 3-Hydroxyglutaryl-[acp] methyl ester. 3-Ketoglutaryl-[acp] methyl ester + NADPH + H+ <=> 3-Hydroxyglutaryl-[acp] methyl ester + NADP+ (R10116, EC 1.1.1.100). Catalysed by 3-oxoacyl-[acyl-carrier protein] reductase: fabG (HF685_02915), HF685_04265, HF685_05410, HF685_05605, HF685_07095, HF685_09530, HF685_09545, HF685_12140.
4) 3-Hydroxyglutaryl-[acp] methyl ester => Enoylglutaryl-[acp] methyl ester. 3-Hydroxyglutaryl-[acp] methyl ester <=> Enoylglutaryl-[acp] methyl ester + H2O (R10117, EC 4.2.1.59). Catalysed by 3-hydroxyacyl-[acyl-carrier-protein] dehydratase: fabZ (HF685_00035).
5) Enoylglutaryl-[acp] methyl ester => Glutaryl-[acp] methyl ester. Enoylglutaryl-[acp] methyl ester + NADPH + H+ <=> Glutaryl-[acp] methyl ester + NADP+ (R10118, EC 1.3.1.10). Catalysed by enoyl-[acyl-carrier protein] reductase I: fabI (HF685_09765).
6) Glutaryl-[acp] methyl ester => 3-Ketopimeloyl-[acp] methyl ester. Glutaryl-[acp] methyl ester + Malonyl-[acyl-carrier protein] <=> 3-Ketopimeloyl-[acp] methyl ester + CO2 + Acyl-carrier protein (R10119, EC 2.3.1.179). Catalysed by 3-oxoacyl-[acyl-carrier-protein] synthase II: fabF.
7) 3-Ketopimeloyl-[acp] methyl ester => 3-Hydroxypimeloyl-[acp] methyl ester. 3-Ketopimeloyl-[acp] methyl ester + NADPH + H+ <=> 3-Hydroxypimeloyl-[acp] methyl ester + NADP+ (R10120, EC 1.1.1.100). Catalysed by 3-oxoacyl-[acyl-carrier protein] reductase: fabG, HF685_04265, HF685_05410, HF685_05605, HF685_07095, HF685_09530, HF685_09545, HF685_12140.
8) 3-Hydroxypimeloyl-[acp] methyl ester => Enoylpimeloyl-[acp] methyl ester. 3-Hydroxypimeloyl-[acp] methyl ester <=> Enoylpimeloyl-[acp] methyl ester + H2O (R10121, EC 4.2.1.59). Catalysed by 3-hydroxyacyl-[acyl-carrier-protein] dehydratase: fabZ.
9) Enoylpimeloyl-[acp] methyl ester => Pimeloyl-[acyl-carrier protein] methyl ester. Enoylpimeloyl-[acp] methyl ester + NADPH + H+ <=> Pimeloyl-[acyl-carrier protein] methyl ester + NADP+ (R10122, EC 1.3.1.10). Catalysed by enoyl-[acyl-carrier protein] reductase I: fabI.
10) Pimeloyl-[acyl-carrier protein] methyl ester => Pimeloyl-[acyl-carrier protein]. Reaction R09725. No gene is listed for this step.

[Biotin biosynthesis, pimeloyl-ACP/CoA => biotin (module M00123, partly present)]
1) Pimeloyl-[acyl-carrier protein] => 8-Amino-7-oxononanoate. Pimeloyl-[acyl-carrier protein] + L-Alanine <=> 8-Amino-7-oxononanoate + Acyl-carrier protein + CO2 (R10124, EC 2.3.1.47). Catalysed by 8-amino-7-oxononanoate synthase: HF685_08405.
2) New starting compound: Pimeloyl-CoA => 8-Amino-7-oxononanoate. Pimeloyl-CoA + L-Alanine <=> 8-Amino-7-oxononanoate + CoA + CO2 (R03210, EC 2.3.1.47). Catalysed by 8-amino-7-oxononanoate synthase: HF685_08405.
3) 8-Amino-7-oxononanoate => 7,8-Diaminononanoate. Reaction R03231. No gene is listed for this step.
4) 7,8-Diaminononanoate => Dethiobiotin. Reaction R03182. No gene is listed for this step.
5) Dethiobiotin => Biotin. Dethiobiotin + Sulfur donor + 2 S-Adenosyl-L-methionine + 2 e- + 2 H+ <=> Biotin + 2 L-Methionine + 2 5'-Deoxyadenosine (R01078, EC 2.8.1.6). Catalysed by biotin synthase: bioB (HF685_02320).

[Further reactions]
  Biotin => Biotinyl-5'-AMP. ATP + Biotin <=> Diphosphate + Biotinyl-5'-AMP (R01074, EC 6.3.4.15). Catalysed by BirA family transcriptional regulator, biotin operon repressor / biotin---[acetyl-CoA-carboxylase] ligase: HF685_01190.
  Biotinyl-5'-AMP => Holo-[carboxylase]. Biotinyl-5'-AMP + Apo-[carboxylase] <=> AMP + Holo-[carboxylase] (R05145, EC 6.3.4.15). Catalysed by BirA family transcriptional regulator, biotin operon repressor / biotin---[acetyl-CoA-carboxylase] ligase: HF685_01190.
